Methane metabolism - Sulfurimonas diazotrophicus
KEGG pathway sdiz00680
Organism: Sulfurimonas diazotrophicus (Prokaryotes > Bacteria > Campylobacterota > Sulfurimonas)
Projected from a reference pathway through KEGG orthologs, so not all of it need apply to this organism.
Only part of this genome's gene assignments is listed here.
Class: Metabolism > Energy metabolism

Methane is metabolized principally by methanotrophs and methanogens in the global carbon cycle. Methanotrophs consume methane as the only source of carbon, while methanogens produce methane as a metabolic byproduct. Methylotrophs, which are microorganisms that can obtain energy for growth by oxidizing one-carbon compounds, such as methanol and methane, are situated between methanotrophs and methanogens. Methanogens can obtain energy for growth by converting a limited number of substrates to methane under anaerobic conditions. Three types of methanogenic pathways are known: CO2 to methane, methanol to methane, and acetate to methane. Methanogens use 2-mercaptoethanesulfonate (CoM; coenzyme M) as the terminal methyl carrier in methanogenesis and have four enzymes for CoM biosynthesis. Coenzyme B-Coenzyme M heterodisulfide reductase (Hdr), requiring for the final reaction steps of methanogenic pathway, is divided into two types: cytoplasmic HdrABC in most methanogens and membrane-bound HdrED in Methanosarcina species. In methanotrophs and methyltrophs methane is oxidized to form formaldehyde, which is at the diverging point for further oxidation to CO2 for energy source and assimilation for biosynthesis. There are three pathways that convert formaldehyde to C2 or C3 compounds: serine pathway, ribulose monophosphate pathway, and xylulose monophosphate pathway. The first two pathways are found in prokaryotes and the third is found in yeast. As a special case of methylotrophs, various amines can be used as carbon sources in trimethylamine metabolism.

Serine biosynthesis, glycerate-3P => serine (module M00020, partly present)
Step 1: 3-Phospho-D-glycerate => 3-Phosphonooxypyruvate. 3-Phospho-D-glycerate + NAD+ <=> 3-Phosphonooxypyruvate + NADH + H+ (R01513, EC 1.1.1.95). Catalysed by D-3-phosphoglycerate dehydrogenase / 2-oxoglutarate reductase: serA (WCY31_04670).
Step 2: 3-Phosphonooxypyruvate => O-Phospho-L-serine. Reaction R04173.
Step 3: O-Phospho-L-serine => L-Serine. O-Phospho-L-serine + H2O <=> L-Serine + Orthophosphate (R00582, EC 3.1.3.3). Catalysed by phosphoserine phosphatase: serB (WCY31_03195).

Further reactions
  2-Phospho-D-glycerate <=> Phosphoenolpyruvate. 2-Phospho-D-glycerate <=> Phosphoenolpyruvate + H2O (R00658, EC 4.2.1.11). Catalysed by enolase 1/2/3: eno (WCY31_00900).
  Oxaloacetate => (S)-Malate. (S)-Malate + NAD+ <=> Oxaloacetate + NADH + H+ (R00342, EC 1.1.1.37). Catalysed by malate dehydrogenase: mdh (WCY31_06570).
  Acetyl phosphate <=> Acetyl-CoA. Acetyl-CoA + Orthophosphate <=> CoA + Acetyl phosphate (R00230, EC 2.3.1.8). Catalysed by phosphate acetyltransferase: pta (WCY31_00660).
  Acetate <=> Acetyl-CoA. ATP + Acetate + CoA <=> AMP + Diphosphate + Acetyl-CoA (R00235, EC 6.2.1.1). Catalysed by acetyl-CoA synthetase: acs (WCY31_09305).
  (2R)-O-Phospho-3-sulfolactate => (2R)-3-Sulfolactate. (2R)-O-Phospho-3-sulfolactate + H2O <=> (2R)-3-Sulfolactate + Orthophosphate (R05789, EC 3.1.3.71). Catalysed by 2-phosphosulfolactate phosphatase: WCY31_05630.
  (2R)-3-Sulfolactate => 3-Sulfopyruvate. (2R)-3-Sulfolactate + NAD+ <=> 3-Sulfopyruvate + NADH + H+ (R07136, EC 1.1.1.37). Catalysed by malate dehydrogenase: mdh.
  Glycerone phosphate <=> D-Fructose 1,6-bisphosphate. D-Fructose 1,6-bisphosphate <=> Glycerone phosphate + D-Glyceraldehyde 3-phosphate (R01068, EC 4.1.2.13). Catalysed by fructose-bisphosphate aldolase, class II: fbaA (WCY31_07240).
  2-Phospho-D-glycerate <=> 3-Phospho-D-glycerate (R01518, EC 5.4.2.12). Catalysed by 2,3-bisphosphoglycerate-independent phosphoglycerate mutase: gpmI (WCY31_02190).
